Organism: Microbacterium kyungheense. Proteins placed by automatic annotation (unreviewed entries).

Sub-pathway: protein N(6)-(lipoyl)lysine from octanoyl-[acyl-carrier-protein]
Step 1 of 2: lipoyl(octanoyl) transferase (EC 2.3.1.181). Genes: lipB (FB391_2076, A0A543F2H2)
  octanoyl-[ACP] + L-lysyl-[protein] = N(6)-octanoyl-L-lysyl-[protein] + holo-[ACP] + H(+) [RHEA:17665]
Step 2 of 2: lipoyl synthase (EC 2.8.1.8). Genes: lipA (FB391_2075, A0A543F2H6)
  [[Fe-S] cluster scaffold protein carrying a second [4Fe-4S](2+) cluster] + N(6)-octanoyl-L-lysyl-[protein] + 2 oxidized [2Fe-2S]-[ferredoxin] + 2 S-adenosyl-L-methionine + 4 H(+) = [[Fe-S] cluster scaffold protein] + N(6)-[(R)-dihydrolipoyl]-L-lysyl-[protein] + 4 Fe(3+) + 2 hydrogen sulfide + 2 5'-deoxyadenosine + 2 L-methionine + 2 reduced [2Fe-2S]-[ferredoxin] [RHEA:16585]

Pathway: protein lipoylation via endogenous pathway (protein modification) in Microbacterium kyungheense.
